Organism: Calamus simplicifolius
Source: MapMan bin assignment (PLAZA 5.0)

Genes assigned to this bin (2):
- CALSI_Maker00017667
- CALSI_Maker00040527

MapMan bin: Protein homeostasis > ubiquitin-proteasome system > N-degron pathways > Ac/N-degron pathway > Doa10 E3 ubiquitin ligase complex > E2 ubiquitin-conjugating component Ubc32
Identifier: 19.2.1.1.1.2
Parent bin: Protein homeostasis > ubiquitin-proteasome system > N-degron pathways > Ac/N-degron pathway > Doa10 E3 ubiquitin ligase complex
